MapMan bin: Protein translocation > nucleus > nucleocytoplasmic transport > cargo receptor activities > transport karyopherin (XPO4)
Species: Medicago truncatula
Database: MapMan bin assignment (PLAZA 5.0)
Identifier: 23.5.1.2.12
Parent bin: Protein translocation > nucleus > nucleocytoplasmic transport > cargo receptor activities

Genes assigned to this bin (1):
- Medtr7g115710
